MapMan bin: Solute transport > carrier-mediated transport > maltose transporter (MEX)
Species: Glycine max
Database: MapMan bin assignment (PLAZA 5.0)
Identifier: 24.2.14
Parent bin: Solute transport > carrier-mediated transport

Genes assigned to this bin (2):
- LOC100803466 (maltose excess protein 1, chloroplastic)
- LOC102668505 (maltose excess protein 1, chloroplastic)
